Organism: Parasphaerochaeta coccoides DSM 17374, genome GCF_000208385.1 (Spirochaetota); 2 of 8 orthologous groups of one pathway present.

- PdxB, 4-phosphoerythronate dehydrogenase (COG1052; EC 1.1.1.290): SPICO_RS00115 (WP_013738661.1, 319 aa)
- pdxK, Pyridoxal/pyridoxine/pyridoxamine kinase (COG2240; EC 2.7.1.35): SPICO_RS05430 (WP_083810429.1, 302 aa)
Not found in this genome: dxs (COG1154), pdxA (COG1995), pdxJ (COG0854), pdxH (COG0259), SNZ1 (COG0214), SNZ2 (COG0311)

Pathway or system: Pyridoxal phosphate biosynthesis.
